Pathway: Arginine biosynthesis - Candidatus Nanopusillus acidilobi
KEGG pathway naa00220
Organism: Candidatus Nanopusillus acidilobi (Prokaryotes > Archaea > Nanobdellota > Nanopusillus)
Genes are placed on KEGG's reference pathway by orthology. The organism may not use every step.
Only part of this genome's gene assignments is listed here.
Class: Metabolism > Amino acid metabolism

Reactions
L-Glutamate => LysW-L-glutamate. L-Glutamate + alpha-Aminoadipate carrier protein LysW + ATP <=> LysW-L-glutamate + ADP + Orthophosphate (R10929, EC 6.3.2.60). Catalysed by glutamate---[amino group carrier protein] ligase: Nps_00535.
